Nutrient uptake
Zoysia japonica ssp. nagirizaki, MapMan bin assignment (PLAZA 5.0)

Identifier: 25
Child terms with annotated genes: Nutrient uptake > nitrogen assimilation (42); Nutrient uptake > sulfur assimilation (8); Nutrient uptake > phosphorus assimilation (41); Nutrient uptake > metal homeostasis (65)

Nutrient uptake > nitrogen assimilation (42):
- Zjn_sc00001.1.g01810.1.am.mkhc
- Zjn_sc00002.1.g09820.1.sm.mkhc
- Zjn_sc00003.1.g15310.1.am.mk
- Zjn_sc00004.1.g06180.1.sm.mkhc
- Zjn_sc00007.1.g01950.1.sm.mkhc
- Zjn_sc00007.1.g03780.1.sm.mkhc
- Zjn_sc00007.1.g05620.1.sm.mkhc
- Zjn_sc00009.1.g11230.1.sm.mkhc
- Zjn_sc00010.1.g00620.1.am.mk
- Zjn_sc00010.1.g00640.1.sm.mk
- Zjn_sc00011.1.g01040.1.sm.mk
- Zjn_sc00013.1.g06900.1.am.mkhc
- Zjn_sc00014.1.g07080.1.sm.mkhc
- Zjn_sc00015.1.g03270.1.sm.mk
- Zjn_sc00017.1.g01610.1.am.mk
- Zjn_sc00017.1.g02000.1.am.mk
- Zjn_sc00022.1.g00170.1.sm.mkhc
- Zjn_sc00023.1.g05410.1.sm.mkhc
- Zjn_sc00029.1.g03630.1.am.mk
- Zjn_sc00029.1.g03650.1.sm.mk
- Zjn_sc00037.1.g02540.1.am.mk
- Zjn_sc00039.1.g00930.1.am.mk
- Zjn_sc00043.1.g04920.1.sm.mkhc
- Zjn_sc00044.1.g03940.1.sm.mkhc
- Zjn_sc00047.1.g02000.1.sm.mkhc
- Zjn_sc00053.1.g02550.1.am.mkhc
- Zjn_sc00056.1.g03830.1.sm.mkhc
- Zjn_sc00066.1.g01970.1.sm.mkhc
- Zjn_sc00066.1.g03420.1.am.mk
- Zjn_sc00104.1.g00260.1.sm.mk
- Zjn_sc00104.1.g00310.1.am.mkhc
- Zjn_sc00106.1.g01160.1.sm.mk
- Zjn_sc00106.1.g01170.1.am.mk
- Zjn_sc00106.1.g01380.1.am.mk
- Zjn_sc00152.1.g00310.1.sm.mk
- Zjn_sc00152.1.g00320.1.am.mk
- Zjn_sc00152.1.g00340.1.sm.mk
- Zjn_sc00152.1.g00350.1.sm.mk
- Zjn_sc00153.1.g00480.1.am.mk
- Zjn_sc00153.1.g00490.1.sm.mk
- Zjn_sc00155.1.g00490.1.am.mk
- Zjn_sc00174.1.g00040.1.sm.mkhc

Nutrient uptake > sulfur assimilation (8):
Zjn_sc00172.1.g00180.1.sm.mk Zjn_sc00014.1.g03810.1.sm.mkhc Zjn_sc00027.1.g05500.1.sm.mkhc Zjn_sc00001.1.g08900.1.sm.mkhc Zjn_sc00060.1.g00740.1.am.mkhc Zjn_sc00002.1.g11170.1.es.mkhc Zjn_sc00192.1.g00120.1.sm.mkhc Zjn_sc00013.1.g04030.1.sm.mkhc

Nutrient uptake > phosphorus assimilation (41):
Zjn_sc00002.1.g14180.1.am.mk, Zjn_sc00002.1.g15270.1.sm.mk, Zjn_sc00003.1.g01520.1.am.mkhc, Zjn_sc00003.1.g12190.1.am.mk, Zjn_sc00003.1.g12200.1.sm.mk, Zjn_sc00005.1.g07980.1.am.mk, Zjn_sc00007.1.g01280.1.sm.mkhc, Zjn_sc00010.1.g01310.1.am.mk, Zjn_sc00013.1.g09080.1.am.mkhc, Zjn_sc00014.1.g10660.1.sm.mk, Zjn_sc00015.1.g08210.1.sm.mk, Zjn_sc00019.1.g03570.1.sm.mkhc, Zjn_sc00020.1.g06400.1.sm.mk, Zjn_sc00021.1.g00480.1.am.mk, Zjn_sc00027.1.g02130.1.sm.mkhc, Zjn_sc00029.1.g00800.1.am.mk, Zjn_sc00035.1.g01500.1.sm.mk, Zjn_sc00035.1.g02050.1.am.mk, Zjn_sc00036.1.g00290.1.am.mk, Zjn_sc00042.1.g01340.1.sm.mk, Zjn_sc00042.1.g01350.1.am.mk, Zjn_sc00043.1.g00190.1.sm.mkhc, Zjn_sc00044.1.g04500.1.sm.mkhc, Zjn_sc00045.1.g01180.1.am.mk, Zjn_sc00065.1.g00700.1.am.mkhc,
Zjn_sc00066.1.g01210.1.sm.mkhc, Zjn_sc00069.1.g02110.1.am.mkhc, Zjn_sc00078.1.g03440.1.am.mk, Zjn_sc00086.1.g01580.1.am.mk, Zjn_sc00100.1.g00060.1.sm.mk, Zjn_sc00107.1.g00890.1.sm.mk, Zjn_sc00108.1.g00700.1.am.mk, Zjn_sc00108.1.g00720.1.am.mk, Zjn_sc00108.1.g00730.1.am.mk, Zjn_sc00108.1.g00740.1.sm.mk, Zjn_sc00125.1.g00250.1.am.mk, Zjn_sc00125.1.g00270.1.sm.mk, Zjn_sc00125.1.g00280.1.sm.mk, Zjn_sc00125.1.g00320.1.am.mk, Zjn_sc00146.1.g00160.1.am.mk, Zjn_sc00173.1.g00160.1.am.mk

Nutrient uptake > metal homeostasis (65):
- Zjn_sc00001.1.g00310.1.am.mk
- Zjn_sc00002.1.g00090.1.sm.mkhc
- Zjn_sc00002.1.g03990.1.am.mk
- Zjn_sc00002.1.g08980.1.sm.mk
- Zjn_sc00003.1.g07320.1.am.mk
- Zjn_sc00004.1.g06090.1.sm.mkhc
- Zjn_sc00004.1.g09790.1.sm.mk
- Zjn_sc00007.1.g05970.1.am.mk
- Zjn_sc00007.1.g09750.1.sm.mkhc
- Zjn_sc00007.1.g10690.1.sm.mkhc
- Zjn_sc00007.1.g11590.1.sm.mkhc
- Zjn_sc00008.1.g04520.1.am.mk
- Zjn_sc00008.1.g07190.1.am.mkhc
- Zjn_sc00009.1.g00860.1.sm.mkhc
- Zjn_sc00010.1.g00500.1.sm.mk
- Zjn_sc00012.1.g09180.1.sm.mkhc
- Zjn_sc00013.1.g00010.1.am.mk
- Zjn_sc00013.1.g00030.1.am.mk
- Zjn_sc00013.1.g02860.1.sm.mkhc
- Zjn_sc00014.1.g02570.1.sm.mkhc
- Zjn_sc00017.1.g04160.1.sm.mkhc
- Zjn_sc00017.1.g06120.1.sm.mkhc
- Zjn_sc00018.1.g06670.1.sm.mkhc
- Zjn_sc00023.1.g06430.1.sm.mk
- Zjn_sc00025.1.g03880.1.sm.mkhc
- Zjn_sc00028.1.g02460.1.sm.mkhc
- Zjn_sc00029.1.g02800.1.sm.mkhc
- Zjn_sc00030.1.g03220.1.am.mk
- Zjn_sc00031.1.g00250.1.am.mkhc
- Zjn_sc00034.1.g01110.1.am.mkhc
- Zjn_sc00034.1.g01120.1.sm.mk
- Zjn_sc00034.1.g03140.1.am.mk
- Zjn_sc00037.1.g04620.1.sm.mkhc
- Zjn_sc00039.1.g01970.1.sm.mk
- Zjn_sc00039.1.g04060.1.am.mkhc
- Zjn_sc00040.1.g01120.1.am.mk
- Zjn_sc00040.1.g04150.1.sm.mk
- Zjn_sc00044.1.g05240.1.sm.mk
- Zjn_sc00045.1.g02220.1.am.mkhc
- Zjn_sc00053.1.g01190.1.am.mk
- Zjn_sc00056.1.g02740.1.sm.mkhc
- Zjn_sc00056.1.g02760.1.sm.mkhc
- Zjn_sc00056.1.g02770.1.am.mkhc
- Zjn_sc00056.1.g03730.1.sm.mkhc
- Zjn_sc00058.1.g01680.1.sm.mkhc
- Zjn_sc00058.1.g03210.1.am.mk
- Zjn_sc00063.1.g02580.1.am.mkhc
- Zjn_sc00069.1.g03360.1.sm.mkhc
- Zjn_sc00071.1.g01570.1.am.mkhc
- Zjn_sc00086.1.g02470.1.sm.mkhc
- Zjn_sc00088.1.g00480.1.sm.mk
- Zjn_sc00090.1.g00660.1.am.mkhc
- Zjn_sc00090.1.g01050.1.am.mkhc
- Zjn_sc00090.1.g01060.1.am.mk
- Zjn_sc00090.1.g01130.1.am.mk
- Zjn_sc00102.1.g00760.1.am.mk
- Zjn_sc00102.1.g00770.1.sm.mk
- Zjn_sc00114.1.g00240.1.am.mkhc
- Zjn_sc00127.1.g00320.1.am.mk
- Zjn_sc00155.1.g00630.1.sm.mk
- Zjn_sc00155.1.g00650.1.sm.mkhc
- Zjn_sc00194.1.g00410.1.am.mk
- Zjn_sc00432.1.g00010.1.am.mkhc
- Zjn_sc00669.1.g00010.1.sm.mk
- Zjn_sc02269.1.g00010.1.sm.mk
